Propanoate metabolism in Thalassovita mangrovi
Subsystem of 2692236.3 (emmamglass/ProbioticsAndWomensHealth), a genome-scale metabolic model of Thalassovita mangrovi. It holds 7 reactions and 10 genes.
The model file names no subsystems; reactions are grouped by the subsystem or pathway that their identifiers have in BiGG, VMH, KEGG or MetaCyc, so a group may be only a fragment of its pathway.
Identifiers like tgl:HFZ77_16945 are KEGG genes, often of other species, which seem to stand in for this genome's matching genes.

- Propionate + ATP → Propionyladenylate + PPi in the cytosol. ATP:propanoate adenyltransferase (EC 6.2.1.1, 6.2.1.17), encoded by tgl:HFZ77_16945 or mgi:Mflv_4983 or tgl:HFZ77_05110 or tgl:HFZ77_06715 or tgl:HFZ77_04820.
- CoA + Propionyladenylate ⇌ AMP + H+ + Propionyl-CoA in the cytosol. Propionyladenylate:Coa Propionyltransferase (EC 6.2.1.1, 6.2.1.17), encoded by tgl:HFZ77_16945 or mgi:Mflv_4983 or tgl:HFZ77_05110 or tgl:HFZ77_06715 or tgl:HFZ77_04820.
- H2O + Oxaloacetate + Propionyl-CoA → CoA + H+ + 2-Methylcitrate in the cytosol. Propanoyl-Coa:Oxaloacetate C-Propanoyltransferase (EC 2.3.3.5, 4.1.3.31), encoded by pde:Pden_1347.
- 2-Methylcitrate ⇌ cis-2-Methylaconitate + H2O in the cytosol. 2-Hydroxybutane-1,2,3-tricarboxylate hydro-lyase (EC 4.2.1.79), encoded by pami:JCM7686_pAMI6p127.
- Acetate + Acetoacetyl-CoA ⇌ Acetyl-CoA + Acetoacetate in the cytosol. Acetoacetyl-CoA:acetate CoA-transferase (EC 2.8.3.-, 2.8.3.8), encoded by tgl:HFZ77_17750.
- Methylisocitrate ⇌ Pyruvate + Succinate in the cytosol. (2S,3R)-3-Hydroxybutane-1,2,3-tricarboxylate pyruvate-lyase (EC 4.1.3.30), encoded by paru:CYR75_00760.
- ATP + Propionate ⇌ Propionyl phosphate + ADP in the cytosol. ATP:propanoate phosphotransferase (EC 2.7.2.1, 2.7.2.15), encoded by tgl:HFZ77_01535.